Pathway: Lysine degradation - Massilia litorea
KEGG pathway mlir00310
Organism: Massilia litorea (Prokaryotes > Bacteria > Betaproteobacteria > Massilia)
Genes are placed on KEGG's reference pathway by orthology. The organism may not use every step.
Class: Metabolism > Amino acid metabolism

## Reactions
- 5-Oxopentanoate <=> Glutarate. 5-Oxopentanoate + NAD+ + H2O <=> Glutarate + NADH + H+ (R02401, EC 1.2.1.20). Catalysed by succinate-semialdehyde dehydrogenase / glutarate-semialdehyde dehydrogenase: gabD (LPB04_07930), LPB04_18515, LPB04_23610.
- Glutarate => Glutaryl-CoA. Glutarate + Succinyl-CoA <=> Glutaryl-CoA + Succinate (R13035, EC 2.8.3.-). Catalysed by glutaryl-CoA transferase: LPB04_22875.
- Glutaryl-CoA => Crotonoyl-CoA. Glutaryl-CoA + Electron-transferring flavoprotein <=> Crotonoyl-CoA + Reduced electron-transferring flavoprotein + CO2 (R02488, EC 1.3.8.6). Catalysed by glutaryl-CoA dehydrogenase: LPB04_08210, LPB04_16645.
- Acetoacetyl-CoA => Acetyl-CoA. 2 Acetyl-CoA <=> CoA + Acetoacetyl-CoA (R00238, EC 2.3.1.9). Catalysed by acetyl-CoA C-acetyltransferase: LPB04_05445, LPB04_06380.
- [Dihydrolipoyllysine-residue succinyltransferase] S-glutaryldihydrolipoyllysine => Glutaryl-CoA. Glutaryl-CoA + Enzyme N6-(dihydrolipoyl)lysine <=> CoA + [Dihydrolipoyllysine-residue succinyltransferase] S-glutaryldihydrolipoyllysine (R02571, EC 2.3.1.61). Catalysed by 2-oxoglutarate dehydrogenase E2 component (dihydrolipoamide succinyltransferase): odhB (LPB04_12640).
- Enzyme N6-(dihydrolipoyl)lysine => Enzyme N6-(lipoyl)lysine. Enzyme N6-(dihydrolipoyl)lysine + NAD+ <=> Enzyme N6-(lipoyl)lysine + NADH + H+ (R07618, EC 1.8.1.4). Catalysed by dihydrolipoyl dehydrogenase: LPB04_05110, lpdA (LPB04_10325), lpdA (LPB04_12650), lpdA (LPB04_17295).
- 4-Trimethylammoniobutanal => 4-Trimethylammoniobutanoate. 4-Trimethylammoniobutanal + NAD+ + H2O <=> 4-Trimethylammoniobutanoate + NADH + H+ (R03283, EC 1.2.1.3). Catalysed by aldehyde dehydrogenase (NAD+): LPB04_00815, LPB04_23690.
